KBase model GCF_001042715.1: Porphyrin and chlorophyll metabolism
Organism: Andreesenella acetica
33 reactions and 21 genes.
The model file names no subsystems; reactions are grouped by the subsystem or pathway that their identifiers have in BiGG, VMH, KEGG or MetaCyc, so a group may be only a fragment of its pathway.

- S-Adenosyl-L-methionine + Precorrin 2 <=> S-Adenosyl-homocysteine + H+ + Precorrin 3A in the cytosol. S-Adenosyl-L-methionine:precorrin-4 C20-methyltransferase (EC 2.1.1.130), encoded by CACET_RS00305.
- S-Adenosyl-L-methionine + Cobalt-precorrin 4 <=> S-Adenosyl-homocysteine + H+ + Cobalt-precorrin 5 in the cytosol. cobalt-precorrin-4 methyltransferase (EC 2.1.1.133), encoded by CACET_RS00310.
- S-Adenosyl-L-methionine + Precorrin 4 <=> S-Adenosyl-homocysteine + H+ + Precorrin 5 in the cytosol. S-adenosyl-L-methionine:precorrin-4 C11 methyltransferase (EC 2.1.1.133), encoded by CACET_RS00310.
- S-Adenosyl-L-methionine + Precorrin 3B <=> S-Adenosyl-homocysteine + 2 H+ + Precorrin 4 in the cytosol. S-Adenosyl-L-methionine:precorrin-3B C17-methyltransferase (EC 2.1.1.131), encoded by CACET_RS00320.
- S-Adenosyl-L-methionine + Cobalt-precorrin 3 <=> S-Adenosyl-homocysteine + Cobalt-precorrin 4 in the cytosol. precorrin-3B C17-methyltransferase (EC 2.1.1.131), encoded by CACET_RS00320.
- ATP + H+ + Cob(I)yrinate diamide <=> Triphosphate + Adenosyl cobyrinate diamide in the cytosol. ATP:cob(I)yrinic acid-a,c-diamide Cobeta-adenosyltransferase (EC 2.5.1.17), encoded by CACET_RS04705.
- ATP + H+ + Cobinamide <=> Triphosphate + Adenosyl cobinamide in the cytosol. ATP:cobinamide Cobeta-adenosyltransferase (EC 2.5.1.17), encoded by CACET_RS04705.
- ATP + Adenosyl cobinamide <=> ADP + H+ + Adenosyl cobinamide phosphate in the cytosol. Adenosyl cobinamide kinase (EC 2.7.1.156), encoded by CACET_RS04700.
- ATP + (R)-1-Aminopropan-2-yl phosphate + Adenosylcobyric acid <=> ADP + Phosphate + H+ + Adenosyl cobinamide phosphate in the cytosol. adenosylcobyric acid:(R)-1-aminopropan-2-yl phosphate ligase (EC 6.3.1.10), encoded by CACET_RS04740.
- GTP + Adenosyl cobinamide phosphate <=> PPi + H+ + Adenosylcobinamide-GDP in the cytosol. Adenosyl cobinamide phosphate guanyltransferase (EC 2.7.7.62), encoded by CACET_RS04700.
- alpha-Ribazole + Adenosylcobinamide-GDP => H+ + GMP + Calomide in the cytosol. Adenosylcobalamin 5'-phosphate synthase (EC 2.7.8.26), no gene assigned.
- GTP + Adenosyl cobinamide <=> GDP + H+ + Adenosyl cobinamide phosphate in the cytosol. rxn04413 (EC 2.7.1.156), encoded by CACET_RS04700.
- ATP + 1-Aminopropan-2-ol + Adenosylcobyric acid <=> ADP + Phosphate + H+ + Adenosyl cobinamide in the cytosol. adenosylcobyric acid:(R)-1-aminopropan-2-ol ligase (ADP-forming) (EC 6.3.1.10), encoded by CACET_RS04740.
- 4 H2O + 4 ATP + 4 L-Glutamine + Adenosyl cobyrinate diamide <=> 4 ADP + 4 Phosphate + 4 L-Glutamate + 4 H+ + Adenosylcobyric acid in the cytosol. adenosylcobyric acid synthase (glutamine-hydrolysing) (EC 6.3.5.10), encoded by CACET_RS04735.
- ATP + L-Glutamate + tRNA-Glu => PPi + AMP + H+ + L-Glutamyl-tRNA-Glu in the cytosol. L-Glutamate:tRNA(Glu) ligase (AMP-forming) (EC 6.1.1.17, 6.1.1.24), encoded by CACET_RS17760.
- NADPH + H+ + L-Glutamyl-tRNA-Glu <=> NADP + L-Glutamate1-semialdehyde + tRNA-Glu in the cytosol. L-glutamate-semialdehyde: NADP+ oxidoreductase(L-glutamyl-tRNA(Glu)-forming) (EC 1.2.1.70), encoded by CACET_RS00235.
- 5-Aminolevulinate <=> L-Glutamate1-semialdehyde in the cytosol. (S)-4-Amino-5-oxopentanoate 4,5-aminomutase (EC 5.4.3.8), encoded by CACET_RS00260.
- 2 5-Aminolevulinate => 2 H2O + H+ + Porphobilinogen in the cytosol. 5-aminolevulinate hydro-lyase (adding 5-aminolevulinate and cyclizing; porphobilinogen-forming) (EC 4.2.1.24), encoded by CACET_RS00255.
- H2O + 4 Porphobilinogen => 4 NH3 + Hydroxymethylbilane in the cytosol. porphobilinogen:(4-[2-carboxyethyl]-3-[carboxymethyl]pyrrol-2-yl)methyltransferase (hydrolysing) (EC 2.5.1.61, 4.3.1.8), encoded by CACET_RS00245.
- Hydroxymethylbilane <=> H2O + UroporphyrinogenIII in the cytosol. Hydroxymethylbilane hydro-lyase(cyclizing) (EC 4.2.1.75), encoded by CACET_RS00250.
- 4 H+ + UroporphyrinogenIII => 4 CO2 + CoproporphyrinogenIII in the cytosol. Uroporphyrinogen-III carboxy-lyase (EC 4.1.1.37), no gene assigned.
- O2 + 2 H+ + CoproporphyrinogenIII <=> 2 H2O + 2 CO2 + ProtoporphyrinogenIX in the cytosol. Coproporphyrinogen:oxygen oxidoreductase(decarboxylating) (EC 1.3.3.3), encoded by CACET_RS11550.
- 3 O2 + 2 ProtoporphyrinogenIX => 6 H2O + 2 Protoporphyrin in the cytosol. Protoporphyrinogen-IX:oxygen oxidoreductase (EC 1.3.3.4), no gene assigned.
- Protoporphyrin + Fe2+ => Heme + 2 H+ in the cytosol. protoheme ferro-lyase (protoporphyrin-forming) (EC 4.99.1.1), no gene assigned.
- H+ + L-Threonine phosphate => CO2 + (R)-1-Aminopropan-2-yl phosphate in the cytosol. L-threonine-O-3-phosphate carboxy-lyase (EC 4.1.1.81), encoded by CACET_RS04745.
- 2 H+ + Cobalt-precorrin 8 <=> Cobyrinate in the cytosol. precorrin-8X methylmutase (EC 5.4.1.2, 5.4.99.60), encoded by CACET_RS00285.
- NAD + H+ + 2 Cbl <=> NADH + 2 Vitamin B12r in the cytosol. cob(I)alamin:NAD+ oxidoreductase (EC 1.16.1.4), encoded by CACET_RS14690 and CACET_RS02020.
- Nicotinate ribonucleotide + Dimethylbenzimidazole <=> H+ + Niacin + alpha-Ribazole 5'-phosphate in the cytosol. Nicotinate-nucleotide:dimethylbenzimidazole phospho-D-ribosyltransferase (EC 2.4.2.21), encoded by CACET_RS09365.
- H2O + alpha-Ribazole 5'-phosphate => Phosphate + alpha-Ribazole in the cytosol. alpha-ribazole 5-phosphate phosphatase (EC 3.1.3.73), encoded by CACET_RS04715.
- 3 H+ + Precorrin 8 <=> Hydrogenobyrinate in the cytosol. Precorrin 8X 11,12-methylmutase (EC 5.4.1.2, 5.4.99.61), encoded by CACET_RS00285.
- NAD + Precorrin 2 => NADH + 2 H+ + Sirohydrochlorin in the cytosol. S-Adenosyl-L-methionine:uroporphyrin-III C-methyltransferase (EC 1.3.1.76), no gene assigned.
- Co2+ + Sirohydrochlorin <=> 2 H+ + Cobalt-precorrin 2 in the cytosol. sirohydrochlorin cobalt-lyase (EC 4.99.1.3), encoded by CACET_RS00230.
- Sirohydrochlorin + Fe2+ => 2 H+ + Siroheme in the cytosol. S-Adenosyl-L-methionine:uroporphyrin-III C-methyltransferase (EC 4.99.1.4), no gene assigned.